Type V secretion system in Maritalea myrionectae HL2708#5

Genome GCF_003433515.1 (Alphaproteobacteria); 1 of 4 orthologous groups present.

- TamB, Autotransporter translocation and assembly protein TamB (COG2911): MXMO3_RS05165 (WP_117395177.1, 1393 aa)
Not found in this genome: FhaC (COG2831), Hia (COG5295), EstA (COG5571)
